Protein translocation > chloroplast > inner envelope TIC translocation system
Spirodela polyrhiza, MapMan bin assignment (MapMan store resource 545)

Identifier: 23.1.3
Parent bin: Protein translocation > chloroplast
Child terms with annotated genes: Protein translocation > chloroplast > inner envelope TIC translocation system > TIC-20 complex (6); Protein translocation > chloroplast > inner envelope TIC translocation system > translocation channel (Tic110) (1); Protein translocation > chloroplast > inner envelope TIC translocation system > co-chaperone (Tic40) (1); Protein translocation > chloroplast > inner envelope TIC translocation system > AAA-ATPase motor complex (8); Protein translocation > chloroplast > inner envelope TIC translocation system > redox regulon complex (6); Protein translocation > chloroplast > inner envelope TIC translocation system > regulatory factor (Tic22) (2); Protein translocation > chloroplast > inner envelope TIC translocation system > TOC-TIC interconnecting protein (Tic236) (1)

Protein translocation > chloroplast > inner envelope TIC translocation system > TIC-20 complex (6):
- spipo9g0033200
- spipo0g0144300
- spipo5g0033800
- yp_004769674.1
- yp_004769687.1
- spipo6g0063200

Protein translocation > chloroplast > inner envelope TIC translocation system > translocation channel (Tic110) (1):
spipo4g0114800

Protein translocation > chloroplast > inner envelope TIC translocation system > co-chaperone (Tic40) (1):
spipo13g0019300

Protein translocation > chloroplast > inner envelope TIC translocation system > AAA-ATPase motor complex (8):
spipo2g0037500 yp_004769671.1 spipo21g0036600 yp_004769690.1 spipo4g0093500 spipo0g0108500 spipo5g0023300 spipo5g0046500

Protein translocation > chloroplast > inner envelope TIC translocation system > redox regulon complex (6):
spipo0g0081000 spipo12g0050700 spipo16g0037500 spipo16g0037600 spipo28g0014300 spipo2g0115100

Protein translocation > chloroplast > inner envelope TIC translocation system > regulatory factor (Tic22) (2):
spipo4g0009700, spipo7g0059300

Protein translocation > chloroplast > inner envelope TIC translocation system > TOC-TIC interconnecting protein (Tic236) (1):
spipo21g0013000
